FMN biosynthesis in Thermodesulfitimonas autotrophica

Class: Cofactor biosynthesis. Proteins placed by automatic annotation (unreviewed entries).

Sub-pathway: FMN from riboflavin (ATP route)
Step 1 of 1: riboflavin kinase (EC 2.7.1.26); FAD synthase (EC 2.7.7.2). Genes: EDD75_1156 (A0A3N5BMC3)
  riboflavin + ATP = FMN + ADP + H(+) [RHEA:14357]
  FMN + ATP + H(+) = FAD + diphosphate [RHEA:17237]
